Organism: Legionella bozemanae. Proteins placed by automatic annotation (unreviewed entries).

Member: phosphatidylglycerol--prolipoprotein diacylglyceryl transferase (EC 2.5.1.145). Genes: lgt (Lboz_0609, A0A0W0RZE1)
  L-cysteinyl-[prolipoprotein] + a 1,2-diacyl-sn-glycero-3-phospho-(1'-sn-glycerol) = an S-1,2-diacyl-sn-glyceryl-L-cysteinyl-[prolipoprotein] + sn-glycerol 1-phosphate + H(+) [RHEA:56712]

Pathway: lipoprotein biosynthesis (diacylglyceryl transfer) (protein modification) in Legionella bozemanae.
